Polypeptide chain elongation in Mesonia algae

Class: Protein biosynthesis. Proteins placed by automatic annotation (unreviewed entries).

Other members. Genes: efp (LX95_00704, A0A2W7I6W4)
